Carbohydrate-active enzymes of one genome, by CAZy family (locus or protein name [GenBank protein]).
Glycoside Hydrolases (GH) in 36 proteins; GlycosylTransferases (GT) in 43 proteins; Polysaccharide Lyases (PL) in 4 proteins; Carbohydrate Esterases (CE) in 5 proteins; Carbohydrate-Binding Modules (CBM) in 7 proteins

GH1
  ACLH0H_13130 [XMG50030.1]
GH3
  ACLH0H_02145 (BglX) [XMG47965.1]
  ACLH0H_19115 [XMG46014.1]
  ACLH0H_20450 (NagZ) [XMG46271.1]
GH13
  ACLH0H_27000 (TreS) [XMG47487.1]
  ACLH0H_24770 (TreS) [XMG47069.1]
  ACLH0H_14410 (TreC) [XMG45144.1]
  ACLH0H_24600 [XMG47039.1]
  ACLH0H_27005 [XMG47488.1]
GH15
  ACLH0H_22205 [XMG46592.1]
GH17
  ACLH0H_21450 [XMG46465.1]
GH19
  ACLH0H_03150 [XMG48160.1]
GH23
  ACLH0H_14430 (MltF) [XMG45148.1]
  ACLH0H_20970 [XMG46371.1]
  ACLH0H_16655 [XMG45555.1]
  ACLH0H_20385 [XMG46259.1]
GH23+CBM50+CBM50
  ACLH0H_24250 [XMG46976.1]
GH24
  ACLH0H_16345 [XMG45498.1]
GH39
  ACLH0H_22145 [XMG46582.1]
GH50
  ACLH0H_02440 [XMG48022.1]
GH68
  ACLH0H_23135 [XMG46764.1]
GH73
  ACLH0H_17370 (FlgJ) [XMG45692.1]
GH77
  ACLH0H_24605 (MalQ) [XMG47040.1]
GH102
  ACLH0H_11110 [XMG49653.1]
GH103
  ACLH0H_12590 (MltB) [XMG49924.1]
  ACLH0H_12625 [XMG49930.1]
GH166+CE21
  ACLH0H_07560 [XMG48980.1]
GH186
  ACLH0H_03040 [XMG48138.1]
  ACLH0H_07120 [XMG50175.1]
GHnc
  ACLH0H_00770 [XMG47705.1]
  ACLH0H_07880 [XMG49040.1]
GT1
  ACLH0H_18175 [XMG45846.1]
GT2
  ACLH0H_06805 [XMG48844.1]
  ACLH0H_24570 [XMG47033.1]
  ACLH0H_22165 [XMG46586.1]
  ACLH0H_25755 (ArnC) [XMG47255.1]
  ACLH0H_20785 [XMG46336.1]
  ACLH0H_08180 (PgaC) [XMG49097.1]
  ACLH0H_02535 [XMG48041.1]
  ACLH0H_04095 (Alg8) [XMG48346.1]
  ACLH0H_07115 (MdoH) [XMG48900.1]
GT2+GH17
  ACLH0H_02780 [XMG48088.1]
GT4
  ACLH0H_14895 [XMG45232.1]
  ACLH0H_13865 [XMG45039.1]
  ACLH0H_22135 [XMG46580.1]
  ACLH0H_22150 [XMG46583.1]
  ACLH0H_22140 [XMG46581.1]
  ACLH0H_06560 [XMG48799.1]
  ACLH0H_13120 [XMG50028.1]
  ACLH0H_20810 [XMG46341.1]
  ACLH0H_07535 (PelF) [XMG48975.1]
  ACLH0H_06585 [XMG48804.1]
  ACLH0H_06650 [XMG48816.1]
GT5
  ACLH0H_24615 (GlgA) [XMG47042.1]
GT9
  ACLH0H_06655 (WaaC) [XMG48817.1]
  ACLH0H_06660 (WaaF) [XMG48818.1]
GT19
  ACLH0H_02660 (LpxB) [XMG48065.1]
GT28
  ACLH0H_04280 (MurG) [XMG48383.1]
GT30
  ACLH0H_06495 (WaaA) [XMG48787.1]
GT35
  ACLH0H_07230 [XMG48920.1]
GT51
  ACLH0H_06950 [XMG50173.1]
  ACLH0H_13605 (MrcB) [XMG50116.1]
  ACLH0H_10795 (MtgA) [XMG49590.1]
  ACLH0H_09175 (PbpC) [XMG49285.1]
GT73
  ACLH0H_19055 [XMG46003.1]
GT83
  ACLH0H_19305 (ArnT) [XMG46052.1]
  ACLH0H_25740 (ArnT) [XMG47252.1]
GT104
  ACLH0H_21090 (EarP) [XMG46394.1]
GT119
  ACLH0H_12585 (RodA) [XMG50211.1]
  ACLH0H_04285 (FtsW) [XMG48384.1]
GT121
  ACLH0H_06550 [XMG48798.1]
GTnc
  ACLH0H_06570 [XMG48801.1]
  ACLH0H_07935 (fragment) [XMG49051.1]
  ACLH0H_27055 [XMG47498.1]
PL1
  ACLH0H_23160 [XMG50279.1]
PL4
  ACLH0H_23155 [XMG46766.1]
PL5
  ACLH0H_04125 [XMG48352.1]
PL7
  ACLH0H_11185 [XMG49667.1]
CE4
  ACLH0H_17825 (PuuE) [XMG45780.1]
CE4+GH153
  ACLH0H_08185 (PgaB) [XMG49098.1]
CE9
  ACLH0H_14470 (NagA) [XMG45156.1]
CE11
  ACLH0H_04250 (LpxC) [XMG48377.1]
CBM48+GH13
  ACLH0H_24590 (GlgX) [XMG47037.1]
  ACLH0H_24610 (TreZ) [XMG47041.1]
  ACLH0H_26995 (GlgB) [XMG47486.1]
CBM50
  ACLH0H_06360 [XMG48761.1]
  ACLH0H_07650 (LysM) [XMG48996.1]
  ACLH0H_02575 [XMG48049.1]

This is Pseudomonas sp. MPB26.